Reactions with no subsystem in unclassified Clostridiales 1 (metagenomic species pangenome msp_1166) (part 1 of 2)
Subsystem of Gut microbiome atlas model msp_1166, a genome-scale metabolic model of unclassified Clostridiales 1 (metagenomic species pangenome msp_1166). It holds 377 reactions.

reaction | equation | compartment | EC | gene rule | PMID
Triphosphate phosphohydrolase | Phosphate + PPi => H2O + Triphosphate | cytosol | 3.6.1.25, 3.6.1.1 | - | -
adenylate kinase (Inorganic triphosphate) | AMP + H+ + Triphosphate <=> ADP + PPi | cytosol | 2.7.4.3 | - | -
Adenosine 3',5'-bisphosphate 3'(2')-phosphohydrolase | H2O + Adenosine 3-5-bisphosphate => Phosphate + AMP + H+ | cytosol | 3.1.3.7 | - | -
S-Adenosyl-L-homocysteine aminohydrolase | NH3 + S-Inosyl-L-homocysteine => H2O + S-Adenosyl-homocysteine + H+ | cytosol | 3.5.4.28 | - | -
S-adenosyl-L-methionine:cobalt-factor-II C20-methyltransferase | S-Adenosyl-L-methionine + Cobalt-precorrin 2 <=> S-Adenosyl-homocysteine + H+ + Cobalt-precorrin 3 | cytosol | 2.1.1.151 | - | -
uroporphyrinogen methyltransferase | 2 S-Adenosyl-L-methionine + UroporphyrinogenIII <=> 2 S-Adenosyl-homocysteine + 4 H+ + Sirohydrochlorin | cytosol | 2.1.1.107 | - | -
sirohydrochlorin ferrochelatase | Fe2+ + Sirohydrochlorin <=> 2 H+ + Siroheme | cytosol | - | - | -
Biomass_Bacteria | 54.613 H2O + 59.98 ATP + 0.001787 NAD + 4.5e-05 NADH + 0.000335 NADPH + 0.000112 NADP + 0.000168 CoA + 0.01128 NH3 + 0.000223 FAD + 0.000223 Pyridoxal phosphate + 0.000223 S-Adenosyl-L-methionine + 0.000279 Acetyl-CoA + 0.2557 L-Glutamate + 0.000223 Heme + 0.003008 Mn2+ + 0.5953 Glycine + 0.003008 Zn2+ + 0.4991 L-Alanine + 0.2091 GTP + 0.3334 L-Lysine + 0.2342 L-Aspartate + 0.000223 GSH + 0.00376 Sulfate + 0.2874 L-Arginine + 0.1298 CTP + 0.2557 L-Glutamine + 0.2097 L-Serine + 0.000223 TPP + 0.003008 Cu2+ + 0.1493 L-Methionine + 0.1401 UTP + 0.004512 Ca2+ + 0.05523 L-Tryptophan + 0.18 L-Phenylalanine + 0.134 L-Tyrosine + 3.1e-05 Malonyl-CoA + 9.8e-05 Succinyl-CoA + 0.08899 L-Cysteine + 0.000223 Tetrahydrofolate + 0.004512 Cl- + 0.4378 L-Leucine + 0.02481 dATP + 0.03327 Putrescine + 0.0921 L-Histidine + 0.000223 5-10-Methylenetetrahydrofolate + 0.2148 L-Proline + 0.2342 L-Asparagine + 0.003008 Co2+ + 0.4119 L-Valine + 0.2465 L-Threonine + 0.000223 10-Formyltetrahydrofolate + 0.000223 Chorismate + 0.000223 Riboflavin + 0.02561 dGTP + 0.007519 Mg + 0.006744 Spermidine + 0.2823 L-Isoleucine + 0.000223 5-Methyltetrahydrofolate + 0.02561 dCTP + 0.02481 TTP + 0.000223 Siroheme + 5.5e-05 Bactoprenyl diphosphate + 0.006767 Fe2+ + 0.006767 fe3 + 0.001345 two linked disacharide tripeptide murein units (uncrosslinked, middle of chain) + 0.000605 two disacharide linked murein units, tripeptide crosslinked tetrapeptide (A2pm->D-ala) (middle of chain) + 0.005381 two linked disacharide tetrapeptide murein units (uncrosslinked, middle of chain) + 0.005448 two disacharide linked murein units, tetrapeptide corsslinked tetrapeptide (A2pm->D-ala) (middle of chain) + 0.000673 three disacharide linked murein units (tetrapeptide crosslinked tetrapeptide (A2pm->D-ala) & tetrapeptide corsslinked tetrapeptide (A2pm->D-ala)) (middle of chain) => 59.81 ADP + 58.8062 Phosphate + 0.7498 PPi + 59.81 H+ + Biomass | cytosol | - | - | -
Acetamide amidohydrolase | H2O + Acetamide => NH3 + Acetate | cytosol | 3.5.1.4 | - | -
D-Mannose-6-phosphate ketol-isomerase | D-mannose-6-phosphate <=> D-fructose-6-phosphate | cytosol | 5.3.1.8 | - | -
Pyrophosphate:D-fructose-6-phosphate 1-phosphotransferase | PPi + D-fructose-6-phosphate => Phosphate + H+ + D-fructose-1,6-bisphosphate | cytosol | 2.7.1.90 | - | -
CTP:D-fructose-6-phosphate 1-phosphotransferase | CTP + D-fructose-6-phosphate => CDP + D-fructose-1,6-bisphosphate | cytosol | 2.7.1.11 | - | -
CTP:pyruvate O2-phosphotransferase | Phosphoenolpyruvate + CDP => Pyruvate + CTP | cytosol | 2.7.1.40 | - | -
2-Acetolactate pyruvate-lyase (carboxylating) | TPP + ALCTT <=> Pyruvate + 2-Hydroxyethyl-ThPP | cytosol | 2.2.1.6 | - | -
rxn05938 | CoA + Pyruvate + Oxidizedferredoxin => CO2 + Acetyl-CoA + H+ + Reducedferredoxin | cytosol | 1.2.7.1 | - | -
Acetyl-CoA:maltose O-acetyltransferase | Acetyl-CoA + Maltose => CoA + Acetyl-maltose | cytosol | 2.3.1.79 | - | -
D-glucose O-acetyltransferase | Acetyl-CoA + D-Glucose => CoA + 6-Acetyl-D-glucose | cytosol | 2.3.1.79 | - | -
L-Glutamate:ferredoxin oxidoreductase (transaminating) | 2 L-Glutamate + Oxidizedferredoxin <=> 2-Oxoglutarate + L-Glutamine + 2 H+ + Reducedferredoxin | cytosol | 1.4.7.1 | - | -
4-Hydroxy-L-glutamate:2-oxoglutarate aminotransferase | 2-Oxoglutarate + 4-Hydroxy-L-glutamate <=> L-Glutamate + 4-Hydroxy-2-oxoglutarate | cytosol | 2.6.1.23, 2.6.1.1 | - | -
2-oxoglutarate synthase (rev) | CO2 + H+ + Succinyl-CoA + Reducedferredoxin <=> CoA + 2-Oxoglutarate + Oxidizedferredoxin | cytosol | 1.2.7.3 | - | -
Reduced ferredoxin:H+ oxidoreductase | 2 Oxidizedferredoxin + H2 => 2 H+ + 2 Reducedferredoxin | cytosol | 1.12.7.2 | - | -
Ferredoxin:NADP+ oxidoreductase | NADP + H+ + Reducedferredoxin <=> NADPH + Oxidizedferredoxin | cytosol | 1.18.1.2 | - | -
2-oxobutanoate:ferredoxin 2-oxidoreductase (CoA-propionylating) | CoA + 2-Oxobutyrate + Oxidizedferredoxin <=> CO2 + H+ + Propionyl-CoA + Reducedferredoxin | cytosol | 1.2.7.1, 1.2.7.2 | - | -
PDH2 | CoA + Pyruvate + FMN + H+ => CO2 + Acetyl-CoA + FMNH2 | cytosol | 1.2.7.1 | - | -
TMDSf | 5-10-Methylenetetrahydrofolate + dUMP + FMNH2 <=> FMN + Tetrahydrofolate + dTMP | cytosol | 2.1.1.45 | - | -
Hypothetical enzyme | H2O + Pyruvate + Glyceraldehyde3-phosphate => Phosphate + CO2 + 1-Deoxy-D-xylulose | cytosol | - | - | -
thiazole synthesis from xylulose | L-Tyrosine + L-Cysteine + 1-Deoxy-D-xylulose => H2O + CO2 + NH3 + Pyruvate + 2 H+ + 4-Methyl-5--2-hydroxyethyl-thiazole + 4-Hydroxy-benzylalcohol | cytosol | - | - | -
rxn90004 | Pyruvate + dCTP <=> Phosphoenolpyruvate + dCDP | cytosol | 2.7.1.40 | - | -
UTP:pyruvate O2-phosphotransferase | UDP + Phosphoenolpyruvate => Pyruvate + UTP | cytosol | 2.7.1.40 | - | -
rxn90005 | Pyruvate + TTP <=> Phosphoenolpyruvate + dTDP | cytosol | 2.7.1.40 | - | -
ITP:pyruvate O2-phosphotransferase | Phosphoenolpyruvate + IDP => Pyruvate + ITP | cytosol | 2.7.1.40 | - | -
ITP:D-fructose-6-phosphate 1-phosphotransferase | ITP + D-fructose-6-phosphate => IDP + D-fructose-1,6-bisphosphate | cytosol | 2.7.1.11 | - | -
adentylate kinase (ITP) | AMP + ITP <=> ADP + IDP | cytosol | 2.7.4.3 | - | -
ITP:Sedoheptulose 7-phosphate 1-phosphotransferase | ITP + Sedoheptulose7-phosphate => IDP + Sedoheptulose 1,7-bisphosphate | cytosol | 2.7.1.11 | - | -
UTP:D-fructose-6-phosphate 1-phosphotransferase | UTP + D-fructose-6-phosphate => UDP + D-fructose-1,6-bisphosphate | cytosol | 2.7.1.11 | - | -
UTP:Sedoheptulose 7-phosphate 1-phosphotransferase | UTP + Sedoheptulose7-phosphate => UDP + Sedoheptulose 1,7-bisphosphate | cytosol | 2.7.1.11 | - | -
UDP-N-acetylglucosamine diphosphorylase | UTP + N-Acetyl-D-glucosamine1-phosphate <=> PPi + UDP-N-acetyl-D-galactosamine | cytosol | 2.7.7.23 | - | -
UDP-N-acetyl-D-galactosamine:D-glucuronyl-N-acetyl-1,3-beta-D- | UDP-N-acetyl-D-galactosamine + D-Glucuronyl-N-acetyl-1,3-beta-D-galactosaminylproteoglycan <=> UDP + N-Acetyl-beta-D-galactosaminyl-1,4-beta-D-glucuronyl-N-acetyl-1,3- beta-D-galactosaminylproteoglycan | cytosol | 2.4.1.175 | - | -
UDP-N-acetyl-D-galactosamine pyrophosphohydrolase (periplasm) | H2O + UDP-N-acetyl-D-galactosamine => UMP + N-Acetyl-D-galactosamine 1-phosphate | cytosol | 3.6.1.45 | - | -
UDPMurAc(oyl-L-Ala-D-gamma-Glu-L-Lys-D-Ala-D-Ala):undecaprenyl- | Undecaprenylphosphate + UDP-N-acetylmuramoyl-L-alanyl-D-glutamyl-L-lysyl-D-alanyl-D-alanine <=> UMP + N-acetylmuramoyl-L-alanyl-D-glutamyl-L-lysyl-D-alanyl-D-alanine-diphosphoundecaprenol | cytosol | 2.7.8.13 | - | -
UDP-N-acetylglucosamine-N-acetylmuramyl-(pentapeptide)pyrophosphoryl-undecaprenol N-acetylglucosamine transferase | UDP-N-acetylglucosamine + N-acetylmuramoyl-L-alanyl-D-glutamyl-L-lysyl-D-alanyl-D-alanine-diphosphoundecaprenol <=> UDP + Undecaprenyl-diphospho-N-acetylmuramoyl-(N-acetylglucosamine)-L-alanyl-D-glutamyl-L-lysyl-D-alanyl-D-alanine | cytosol | 2.4.1.227 | - | -
Undecaprenyl-diphospho-N-acetylmuramoyl-(N-acetylglucosamine)- | ATP + NH3 + Undecaprenyl-diphospho-N-acetylmuramoyl-(N-acetylglucosamine)-L-alanyl-D-glutamyl-L-lysyl-D-alanyl-D-alanine => ADP + Phosphate + H+ + Undecaprenyl-diphospho-N-acetylmuramoyl-(N-acetylglucosamine)-L-alanyl-D-glutaminyl-L-lysyl-D-alanyl-D-alanine | cytosol | 6.3.1.2 | - | -
4-hydroxy-benzyl-alcohol dehydrogenase | NAD + 4-Hydroxy-benzylalcohol <=> NADH + H+ + p-Hydroxybenzaldehyde | cytosol | - | - | -
(S)-2-Aceto-2-hydroxybutanoate pyruvate-lyase (carboxylating) | 2-Oxobutyrate + 2-Hydroxyethyl-ThPP => TPP + 2-Aceto-2-hydroxybutanoate | cytosol | 2.2.1.6 | - | -
D-xylulose-5-phosphate:thiamin diphosphate | TPP + D-Xylulose5-phosphate <=> Glyceraldehyde3-phosphate + 2-(1,2-Dihydroxyethyl)-TPP | cytosol | 2.2.1.1, 2.2.1.3 | - | -
D-Sedoheptulose-7-phosphate:thiamin diphosphate | TPP + Sedoheptulose7-phosphate <=> ribose-5-phosphate + 2-(1,2-Dihydroxyethyl)-TPP | cytosol | 2.2.1.1 | - | -
thiamin diphosphatase, extracellular | 2 H2O + TPP => 2 Phosphate + 2 H+ + Thiamin | cytosol | 3.1.3.2 | - | -
CTP:Sedoheptulose 7-phosphate 1-phosphotransferase | CTP + Sedoheptulose7-phosphate => CDP + Sedoheptulose 1,7-bisphosphate | cytosol | 2.7.1.11 | - | -
CDP-diacylglycerol synthetase (n-C12:0) | CTP + 1,2-didodecanoyl-sn-glycerol 3-phosphate <=> PPi + CDP-1,2-didodecanoylglycerol | cytosol | 2.7.7.41 | - | -
Phosphatidylglycerol synthase (n-C12:0) | Glycerol-3-phosphate + CDP-1,2-didodecanoylglycerol <=> CMP + Phosphatidylglycerophosphate didodecanoyl | cytosol | 2.7.8.5 | - | -
CDP-diacylglycerol synthetase (n-C14:0) | CTP + 1,2-ditetradecanoyl-sn-glycerol 3-phosphate <=> PPi + CDP-1,2-ditetradecanoylglycerol | cytosol | 2.7.7.41 | - | -
Phosphatidylglycerol synthase (n-C14:0) | Glycerol-3-phosphate + CDP-1,2-ditetradecanoylglycerol <=> CMP + Phosphatidylglycerophosphate ditetradecanoyl | cytosol | 2.7.8.5 | - | -
CDP-diacylglycerol synthetase (n-C14:1) | CTP + 1,2-ditetradec-7-enoyl-sn-glycerol 3-phosphate <=> PPi + CDP-1,2-ditetradec-7-enoylglycerol | cytosol | 2.7.7.41 | - | -
Phosphatidylglycerol synthase (n-C14:1) | Glycerol-3-phosphate + CDP-1,2-ditetradec-7-enoylglycerol <=> CMP + Phosphatidylglycerophosphate ditetradec-7-enoyl | cytosol | 2.7.8.5 | - | -
CDP-diacylglycerol synthetase (n-C16:0) | CTP + 1,2-dihexadecanoyl-sn-glycerol 3-phosphate <=> PPi + CDP-1,2-dihexadecanoylglycerol | cytosol | 2.7.7.41 | - | -
Phosphatidylglycerol synthase (n-C16:0) | Glycerol-3-phosphate + CDP-1,2-dihexadecanoylglycerol => CMP + Phosphatidylglycerophosphate dihexadecanoyl | cytosol | 2.7.8.5 | - | -
CDP-diacylglycerol synthetase (n-C16:1) | CTP + 1,2-dihexadec-9-enoyl-sn-glycerol 3-phosphate <=> PPi + CDP-1,2-dihexadec-9-enoylglycerol | cytosol | 2.7.7.41 | - | -
Phosphatidylglycerol synthase (n-C16:1) | Glycerol-3-phosphate + CDP-1,2-dihexadec-9-enoylglycerol <=> CMP + Phosphatidylglycerophosphate dihexadec-9-enoyl | cytosol | 2.7.8.5 | - | -
CDP-diacylglycerol synthetase (n-C18:0) | CTP + 1,2-dioctadecanoyl-sn-glycerol 3-phosphate <=> PPi + CDP-1,2-dioctadecanoylglycerol | cytosol | 2.7.7.41 | - | -
Phosphatidylglycerol synthase (n-C18:0) | Glycerol-3-phosphate + CDP-1,2-dioctadecanoylglycerol <=> CMP + Phosphatidylglycerophosphate dioctadecanoyl | cytosol | 2.7.8.5 | - | -
CDP-diacylglycerol synthetase (n-C18:1) | CTP + 1,2-dioctadec-11-enoyl-sn-glycerol 3-phosphate <=> PPi + CDP-1,2-dioctadec-11-enoylglycerol | cytosol | 2.7.7.41 | - | -
Phosphatidylglycerol synthase (n-C18:1) | Glycerol-3-phosphate + CDP-1,2-dioctadec-11-enoylglycerol <=> CMP + Phosphatidylglycerophosphate dioctadec-11-enoyl | cytosol | 2.7.8.5 | - | -
ribonucleoside-triphosphate reductase (CTP) (flavodoxin) | CTP + flavodoxin (reduced) <=> H2O + dCTP + flavodoxin (oxidized) | cytosol | - | - | -
flavodoxin reductase (NADPH) | NADPH + H+ + flavodoxin (oxidized) <=> NADP + flavodoxin (reduced) | cytosol | 1.18.1.2 | - | -
ribonucleoside-triphosphate reductase (ATP) (flavodoxin) | ATP + flavodoxin (reduced) <=> H2O + dATP + flavodoxin (oxidized) | cytosol | - | - | -
rxn90003 | H+ + dATP + 3-Phosphoglycerate <=> dADP + 1,3-Bisphospho-D-glycerate | cytosol | 2.7.2.3 | - | -
3-Phospho-D-glyceroyl phosphate phosphohydrolase | H2O + 1,3-Bisphospho-D-glycerate => Phosphate + 2 H+ + 3-Phosphoglycerate | cytosol | 3.6.1.7 | - | -
rxn90002 | H+ + 3-Phosphoglycerate + dGTP <=> 1,3-Bisphospho-D-glycerate + dGDP | cytosol | 2.7.2.3 | - | -
mevalonate kinase (ctp) | CTP + Mevalonic acid => CDP + 5-phosphomevalonate | cytosol | 2.7.1.36 | - | -
phosphopantothenate-cysteine ligase | CTP + L-Cysteine + 4-phosphopantothenate => Phosphate + H+ + CDP + (R)-4'-Phosphopantothenoyl-L-cysteine | cytosol | 6.3.2.5 | - | -
isoheptadecanoyl-phosphatidate cytidylyltransferase | CTP + 1,2-diisoheptadecanoyl-sn-glycerol 3-phosphate <=> PPi + CDP-1,2-diisoheptadecanoylglycerol | cytosol | 2.7.7.41 | - | -
isoheptadecanoyl-CDPdiacylglycerol:sn-glycerol-3-phosphate 3-phosphatidyltransferase | Glycerol-3-phosphate + CDP-1,2-diisoheptadecanoylglycerol => CMP + Diisoheptadecanoylphosphatidylglycerophosphate | cytosol | 2.7.8.5 | - | -
anteisoheptadecanoyl-phosphatidate cytidylyltransferase | CTP + 1,2-dianteisoheptadecanoyl-sn-glycerol 3-phosphate <=> PPi + CDP-1,2-dianteisoheptadecanoylglycerol | cytosol | 2.7.7.41 | - | -
anteisoheptadecanoyl-CDPdiacylglycerol:sn-glycerol-3-phosphate 3-phosphatidyltransferase | Glycerol-3-phosphate + CDP-1,2-dianteisoheptadecanoylglycerol => CMP + Dianteisoheptadecanoylphosphatidylglycerophosphate | cytosol | 2.7.8.5 | - | -
isotetradecanoyl-phosphatidate cytidylyltransferase | CTP + 1,2-diisotetradecanoyl-sn-glycerol 3-phosphate <=> PPi + CDP-1,2-diisotetradecanoylglycerol | cytosol | 2.7.7.41 | - | -
isotetradecanoyl-CDPdiacylglycerol:sn-glycerol-3-phosphate 3-phosphatidyltransferase | Glycerol-3-phosphate + CDP-1,2-diisotetradecanoylglycerol => CMP + Diisotetradecanoylphosphatidylglycerophosphate | cytosol | 2.7.8.5 | - | -
isopentadecanoyl-phosphatidate cytidylyltransferase | CTP + 1,2-diisopentadecanoyl-sn-glycerol 3-phosphate <=> PPi + CDP-1,2-diisopentadecanoylglycerol | cytosol | 2.7.7.41 | - | -
isopentadecanoyl-CDPdiacylglycerol:sn-glycerol-3-phosphate 3-phosphatidyltransferase | Glycerol-3-phosphate + CDP-1,2-diisopentadecanoylglycerol => CMP + Diisopentadecanoylphosphatidylglycerophosphate | cytosol | 2.7.8.5 | - | -
anteisopentadecanoyl-phosphatidate cytidylyltransferase | CTP + 1,2-dianteisopentadecanoyl-sn-glycerol 3-phosphate <=> PPi + CDP-1,2-dianteisopentadecanoylglycerol | cytosol | 2.7.7.41 | - | -
anteisopentadecanoyl-CDPdiacylglycerol:sn-glycerol-3-phosphate 3-phosphatidyltransferase | Glycerol-3-phosphate + CDP-1,2-dianteisopentadecanoylglycerol => CMP + Dianteisopentadecanoylphosphatidylglycerophosphate | cytosol | 2.7.8.5 | - | -
isohexadecanoyl-phosphatidate cytidylyltransferase | CTP + 1,2-diisohexadecanoyl-sn-glycerol 3-phosphate <=> PPi + CDP-1,2-diisohexadecanoylglycerol | cytosol | 2.7.7.41 | - | -
isohexadecanoyl-CDPdiacylglycerol:sn-glycerol-3-phosphate 3-phosphatidyltransferase | Glycerol-3-phosphate + CDP-1,2-diisohexadecanoylglycerol => CMP + Diisohexadecanoylphosphatidylglycerophosphate | cytosol | 2.7.8.5 | - | -
D-Glucose-6-phosphate ketol-isomerase | D-glucose-6-phosphate <=> D-fructose-6-phosphate | cytosol | 5.3.1.9 | - | -
Glycerophosphodiester glycerophosphohydrolase | H2O + Glycerophosphodiester => Alcohol + Glycerol-3-phosphate | cytosol | 3.1.4.46 | - | -
thiol-containing-reductant:hydroperoxide oxidoreductase | H2O + Alcohol + R-S-S-R => 2 RSH + ROOH | cytosol | 1.11.1.15 | - | -
thiol-containing-reductant:hydroperoxide oxidoreductase | 2 RSH + ROOH <=> H2O + ROH + R-S-S-R | cytosol | 1.11.1.15 | - | -
G3POA_BS | Glycerol-3-phosphate + 0.1 Palmitoyl-CoA + 0.03 strcoa + 0.03 Myristoyl-CoA + 0.07 fa11coa + 0.17 fa12coa + 0.01 fa1coa + 0.2 fa3coa + 0.34 fa4coa + 0.05 fa6coa <=> CoA + 0.01 1ag3p_BS | cytosol | 2.3.1.15 | - | -
glycerol-3-phosphate O-acyltransferase | Glycerol-3-phosphate + 0.1 Palmitoyl-CoA + 0.03 strcoa + 0.03 Myristoyl-CoA + 0.07 Iso-C17:0 CoA + 0.17 Anteiso-C17:0 CoA + 0.01 Iso-C14:0 CoA + 0.2 Iso-C15:0 CoA + 0.34 Anteiso-C15:0 CoA + 0.05 Iso-C16:0 CoA <=> CoA + 0.01 1ag3p_BS | cytosol | 2.3.1.15 | - | -
glycerol-3-phosphate acyltransferase (C12:0) | Glycerol-3-phosphate + Dodecanoyl-ACP => ACP + 1-dodecanoyl-sn-glycerol 3-phosphate | cytosol | 2.3.1.15 | - | -
1-tetradec-7-enoyl-sn-glycerol 3-phosphate O-acyltransferase (n-C14:1) | Tetradecenoyl-ACP + 1-tetradec-7-enoyl-sn-glycerol 3-phosphate <=> ACP + 1,2-ditetradec-7-enoyl-sn-glycerol 3-phosphate | cytosol | 2.3.1.51 | - | -
1-octadec-7-enoyl-sn-glycerol 3-phosphate O-acyltransferase (n-C18:1) | Octadecenoyl-ACP + 1-octadec-11-enoyl-sn-glycerol 3-phosphate <=> ACP + 1,2-dioctadec-11-enoyl-sn-glycerol 3-phosphate | cytosol | 2.3.1.51 | - | -
glycerol-3-phosphate acyltransferase (C14:1) | Glycerol-3-phosphate + Tetradecenoyl-ACP <=> ACP + 1-tetradec-7-enoyl-sn-glycerol 3-phosphate | cytosol | 2.3.1.15 | - | -
glycerol-3-phosphate acyltransferase (C18:1) | Glycerol-3-phosphate + Octadecenoyl-ACP <=> ACP + 1-octadec-11-enoyl-sn-glycerol 3-phosphate | cytosol | 2.3.1.15 | - | -
Lysophospholipase L1 (2-acylglycerophosphotidate, n-C18:1) (periplasm) | H2O + 1-octadec-11-enoyl-sn-glycerol 3-phosphate => H+ + Glycerol-3-phosphate + octadecenoate | cytosol | 3.1.1.5 | - | -
glycerol-3-phosphate acyltransferase (C14:0) | Glycerol-3-phosphate + Myristoyl-ACP => ACP + 1-tetradecanoyl-sn-glycerol 3-phosphate | cytosol | 2.3.1.15 | - | -
1-tetradecanoyl-sn-glycerol 3-phosphate O-acyltransferase (n-C14:0) | Myristoyl-ACP + 1-tetradecanoyl-sn-glycerol 3-phosphate => ACP + 1,2-ditetradecanoyl-sn-glycerol 3-phosphate | cytosol | 2.3.1.51 | - | -
Lysophospholipase L1 (2-acylglycerophosphotidate, n-C14:0) (periplasm) | H2O + 1-tetradecanoyl-sn-glycerol 3-phosphate => H+ + Glycerol-3-phosphate + Myristic acid | cytosol | 3.1.1.5 | - | -
glycerol-3-phosphate acyltransferase (C16:0) | Glycerol-3-phosphate + Palmitoyl-ACP => ACP + 1-hexadecanoyl-sn-glycerol 3-phosphate | cytosol | 2.3.1.15 | - | -
1-hexadecanoyl-sn-glycerol 3-phosphate O-acyltransferase (n-C16:0) | Palmitoyl-ACP + 1-hexadecanoyl-sn-glycerol 3-phosphate => ACP + 1,2-dihexadecanoyl-sn-glycerol 3-phosphate | cytosol | 2.3.1.51 | - | -
Lysophospholipase L1 (2-acylglycerophosphotidate, n-C16:0) (periplasm) | H2O + 1-hexadecanoyl-sn-glycerol 3-phosphate => H+ + Glycerol-3-phosphate + Palmitate | cytosol | 3.1.1.5 | - | -
glycerol-3-phosphate acyltransferase (C16:1) | Glycerol-3-phosphate + Hexadecenoyl-ACP => ACP + 1-hexadec-9-enoyl-sn-glycerol 3-phosphate | cytosol | 2.3.1.15 | - | -
1-hexadec-7-enoyl-sn-glycerol 3-phosphate O-acyltransferase (n-C16:1) | Hexadecenoyl-ACP + 1-hexadec-9-enoyl-sn-glycerol 3-phosphate => ACP + 1,2-dihexadec-9-enoyl-sn-glycerol 3-phosphate | cytosol | 2.3.1.51 | - | -
Lysophospholipase L1 (2-acylglycerophosphotidate, n-C16:1) (periplasm) | H2O + 1-hexadec-9-enoyl-sn-glycerol 3-phosphate => H+ + Glycerol-3-phosphate + hexadecenoate | cytosol | 3.1.1.5 | - | -
glycerol-3-phosphate acyltransferase (C18:0) | Glycerol-3-phosphate + Octadecanoyl-ACP => ACP + 1-octadecanoyl-sn-glycerol 3-phosphate | cytosol | 2.3.1.15 | - | -
1-octadecanoyl-sn-glycerol 3-phosphate O-acyltransferase (n-C18:0) | Octadecanoyl-ACP + 1-octadecanoyl-sn-glycerol 3-phosphate => ACP + 1,2-dioctadecanoyl-sn-glycerol 3-phosphate | cytosol | 2.3.1.51 | - | -
Lysophospholipase L1 (2-acylglycerophosphotidate, n-C18:0) (periplasm) | H2O + 1-octadecanoyl-sn-glycerol 3-phosphate => H+ + Glycerol-3-phosphate + ocdca | cytosol | 3.1.1.5 | - | -
palmitoyl-glycerol-3-phosphate O-acyltransferase | Glycerol-3-phosphate + Palmitoyl-CoA => CoA + 1-hexadecanoyl-sn-glycerol 3-phosphate | cytosol | 2.3.1.15 | - | -
palmitoyl-1-acylglycerol-3-phosphate O-acyltransferase | Palmitoyl-CoA + 1-hexadecanoyl-sn-glycerol 3-phosphate => CoA + 1,2-dihexadecanoyl-sn-glycerol 3-phosphate | cytosol | 2.3.1.51 | - | -
myristoyl-glycerol-3-phosphate O-acyltransferase | Glycerol-3-phosphate + Myristoyl-CoA => CoA + 1-tetradecanoyl-sn-glycerol 3-phosphate | cytosol | 2.3.1.15 | - | -
myristoyl-1-acylglycerol-3-phosphate O-acyltransferase | Myristoyl-CoA + 1-tetradecanoyl-sn-glycerol 3-phosphate => CoA + 1,2-ditetradecanoyl-sn-glycerol 3-phosphate | cytosol | 2.3.1.51 | - | -
isoheptadecanoyl-glycerol-3-phosphate O-acyltransferase | Glycerol-3-phosphate + fa11coa => CoA + 1-isoheptadecanoyl-sn-glycerol 3-phosphate | cytosol | 2.3.1.15 | - | -
isoheptadecanoyl-1-acylglycerol-3-phosphate O-acyltransferase | fa11coa + 1-isoheptadecanoyl-sn-glycerol 3-phosphate => CoA + 1,2-diisoheptadecanoyl-sn-glycerol 3-phosphate | cytosol | 2.3.1.51 | - | -
anteisoheptadecanoyl-glycerol-3-phosphate O-acyltransferase | Glycerol-3-phosphate + fa12coa => CoA + 1-anteisoheptadecanoyl-sn-glycerol 3-phosphate | cytosol | 2.3.1.15 | - | -
anteisoheptadecanoyl-1-acylglycerol-3-phosphate O-acyltransferase | fa12coa + 1-anteisoheptadecanoyl-sn-glycerol 3-phosphate => CoA + 1,2-dianteisoheptadecanoyl-sn-glycerol 3-phosphate | cytosol | 2.3.1.51 | - | -
isotetradecanoyl-glycerol-3-phosphate O-acyltransferase | Glycerol-3-phosphate + fa1coa => CoA + 1-isotetradecanoyl-sn-glycerol 3-phosphate | cytosol | 2.3.1.15 | - | -
isotetradecanoyl-1-acylglycerol-3-phosphate O-acyltransferase | fa1coa + 1-isotetradecanoyl-sn-glycerol 3-phosphate => CoA + 1,2-diisotetradecanoyl-sn-glycerol 3-phosphate | cytosol | 2.3.1.51 | - | -
isopentadecanoyl-glycerol-3-phosphate O-acyltransferase | Glycerol-3-phosphate + fa3coa => CoA + 1-isopentadecanoyl-sn-glycerol 3-phosphate | cytosol | 2.3.1.15 | - | -
isopentadecanoyl-1-acylglycerol-3-phosphate O-acyltransferase | fa3coa + 1-isopentadecanoyl-sn-glycerol 3-phosphate => CoA + 1,2-diisopentadecanoyl-sn-glycerol 3-phosphate | cytosol | 2.3.1.51 | - | -
anteisopentadecanoyl-glycerol-3-phosphate O-acyltransferase | Glycerol-3-phosphate + fa4coa => CoA + 1-anteisopentadecanoyl-sn-glycerol 3-phosphate | cytosol | 2.3.1.15 | - | -
anteisopentadecanoyl-1-acylglycerol-3-phosphate O-acyltransferase | fa4coa + 1-anteisopentadecanoyl-sn-glycerol 3-phosphate => CoA + 1,2-dianteisopentadecanoyl-sn-glycerol 3-phosphate | cytosol | 2.3.1.51 | - | -
isohexadecanoyl-glycerol-3-phosphate O-acyltransferase | Glycerol-3-phosphate + fa6coa => CoA + 1-isohexadecanoyl-sn-glycerol 3-phosphate | cytosol | 2.3.1.15 | - | -
isohexadecanoyl-1-acylglycerol-3-phosphate O-acyltransferase | fa6coa + 1-isohexadecanoyl-sn-glycerol 3-phosphate => CoA + 1,2-diisohexadecanoyl-sn-glycerol 3-phosphate | cytosol | 2.3.1.51 | - | -
fatty-acid-CoA ligase (octadecanoate transport via vectoral Co-A coupling) | ATP + CoA + H+ + ocdca => PPi + AMP + strcoa | cytosol | 6.2.1.3 | - | -
stearoyl-1-acylglycerol-3-phosphate O-acyltransferase | strcoa + 1-octadecanoyl-sn-glycerol 3-phosphate => CoA + 1,2-dioctadecanoyl-sn-glycerol 3-phosphate | cytosol | 2.3.1.51 | - | -
fatty-acid-CoA ligase (hexadecenoate transport via vectoral Co-A coupling) | ATP + CoA + H+ + hexadecenoate => PPi + AMP + Hexadecenoyl-CoA | cytosol | 6.2.1.3 | - | -
fatty-acid-CoA ligase (octadecenoate transport via vectoral Co-A coupling) | ATP + CoA + H+ + octadecenoate => PPi + AMP + Octadecenoyl-CoA | cytosol | 6.2.1.3 | - | -
Lysophospholipase L1 (2-acylglycerophosphotidate, n-C14:1) (periplasm) | H2O + 1-tetradec-7-enoyl-sn-glycerol 3-phosphate => H+ + Glycerol-3-phosphate + tetradecenoate | cytosol | 3.1.1.5 | - | -
fatty-acid-CoA ligase (tetradecenoate transport via vectoral Co-A coupling) | ATP + CoA + H+ + tetradecenoate => PPi + AMP + Tetradecenoyl-CoA | cytosol | 6.2.1.3 | - | -
1-tetradecanoyl-sn-glycerol 3-phosphate O-acyltransferase (n-C12:0) | Dodecanoyl-ACP + 1-dodecanoyl-sn-glycerol 3-phosphate => ACP + 1,2-didodecanoyl-sn-glycerol 3-phosphate | cytosol | 2.3.1.51 | - | -
Lysophospholipase L1 (2-acylglycerophosphotidate, n-C12:0) (periplasm) | H2O + 1-dodecanoyl-sn-glycerol 3-phosphate => H+ + Glycerol-3-phosphate + ddca | cytosol | 3.1.1.5 | - | -
fatty-acid-CoA ligase (dodecanoate transport via vectoral Co-A coupling) | ATP + CoA + H+ + ddca => PPi + AMP + Lauroyl-CoA | cytosol | 6.2.1.3 | - | -
Glycerone phosphate phosphohydrolase (alkaline optimum) | H2O + Glycerone-phosphate => Phosphate + H+ + Glycerone | cytosol | 3.1.3.1 | - | -
sn-Glycero-3-phospho-1-inositol glycerophosphohydrolase | H2O + sn-glycero-3-Phospho-1-inositol => Glycerol-3-phosphate + L-Inositol | cytosol | 3.1.4.44, 3.1.4.46 | - | -
5-Methyltetrahyfrofolate:(acceptor) oxidoreductase | 5-10-Methylenetetrahydrofolate + FADH2 <=> FAD + 5-Methyltetrahydrofolate | cytosol | 1.5.1.20, 1.7.99.5 | - | -
S-(5-deoxy-D-ribos-5-yl)-L-homocysteine homocysteine-lyase | H2O + S-Ribosylhomocysteine => D-Ribose + Homocysteine | cytosol | 4.4.1.21 | - | -
Lactose 6-phosphate galactohydrolase | H2O + Lactose-6-phosphate => Phosphate + H+ + LACT | cytosol | 3.2.1.23 | - | -
Lactose galactohydrolase | H2O + LACT => D-Glucose + Galactose | cytosol | 3.2.1.108, 3.2.1.23 | - | -
Amylomaltase (maltohexaose) | Maltose + Maltohexaose <=> D-Glucose + Maltoheptaose | cytosol | 2.4.1.25 | - | -
Glucokinase | ATP + D-Glucose => ADP + beta-D-Glucose 6-phosphate | cytosol | 2.7.1.2 | - | -
beta-glucosidase (methyl-alpha-D-glucoside) | H2O + alpha-Methyl-D-glucoside <=> D-Glucose + Methanol | cytosol | 3.2.1.21 | - | -
beta-glucosidase | H2O + beta-Methylglucoside <=> D-Glucose + Methanol | cytosol | 3.2.1.21 | - | -
Protein-L-glutamate-O4-methyl-ester acylhydrolase | H2O + Protein glutamate methyl ester <=> H+ + Methanol + Protein glutamate | cytosol | 3.1.1.61 | - | -
S-Adenosyl-L-methionine:protein-L-glutamate O-methyltransferase | S-Adenosyl-L-methionine + Protein glutamate => S-Adenosyl-homocysteine + Protein glutamate methyl ester | cytosol | 2.1.1.80 | - | -
aldose-1-epimerase | beta D-Galactose <=> Galactose | cytosol | 5.1.3.3 | - | -
Pyrimidine-5'-nucleotide phosphoribo(deoxyribo)hydrolase | H2O + Pyrimidine 5'-nucleotide => 3 H+ + ribose-5-phosphate + Pyrimidine | cytosol | 3.2.2.10 | - | -
Pyrimidine-nucleoside:orthophosphate alpha-D-ribosyltransferase | Phosphate + N-D-Ribosylpyrimidine <=> Pyrimidine + Ribose 1-phosphate | cytosol | 2.4.2.2 | - | -
Purine nucleoside:orthophosphate ribosyltransferase | Phosphate + H+ + Nebularine <=> Purine + Ribose 1-phosphate | cytosol | 2.4.2.1 | - | -
Shikimate:NADP+ 5-oxidoreductase | NADPH + H+ + 5-Dehydroshikimate => NADP + Shikimate | cytosol | 1.1.1.25 | - | -
2-Acyl-sn-glycero-3-phosphocholine acylhydrolase | H2O + 3-Lysolecithin => Carboxylic acid + H+ + Glycerophosphocholine | cytosol | 3.1.1.5 | - | -
(R)-10-Hydroxystearate 10-hydro-lyase | H2O + Oleate => (R)-10-Hydroxystearate | cytosol | 4.2.1.53 | - | -
D-O-Phosphoserine phosphohydrolase | H2O + D-O-Phosphoserine => Phosphate + H+ + D-Serine | cytosol | 3.1.3.3 | - | -
dTDPglucose 4-epimerase | dTDPglucose <=> dTDP-galactose | cytosol | 5.1.3.2 | - | -
3'-Ribonucleotide phosphohydrolase | H2O + 3'-Ribonucleotide => Phosphate + H+ + Ribonucleoside | cytosol | 3.1.3.6 | - | -
1-Palmitoylglycerol-3-phosphate:NADP+ oxidoreductase | NADPH + H+ + Palmitoylglycerone phosphate => NADP + 1-Palmitoylglycerol 3-phosphate | cytosol | 1.1.1.101 | - | -
Nucleoside-2',3'-cyclic-phosphate 3'-nucleotidohydrolase | H2O + 2',3'-Cyclic nucleotide => Nucleoside 3'-phosphate | cytosol | 3.1.4.16 | - | -
Galactosylglycerol galactohydrolase | H2O + Galactosylglycerol => Glycerol + Galactose | cytosol | 3.2.1.23 | - | -
(S,S)-Butane-2,3-diol:NAD+ oxidoreductase | NAD + (S,S)-2,3-Butanediol <=> NADH + H+ + (S)-Acetoin | cytosol | 1.1.1.76 | - | -
Digalactosylceramide galactohydrolase | H2O + Digalactosylceramide => Galactose + Cerebroside | cytosol | 3.2.1.22 | - | -
N-Acetylmuramoyl-Ala amidohydrolase | H2O + N-Acetylmuramoyl-Ala <=> L-Alanine + N-Acetyl-D-muramoate | cytosol | 3.5.1.28 | - | -
N-Acetylmuramoyl-Ala amidohydrolase | H2O + N-Acetylmuramoyl-Ala <=> L-Alanine + N-Acetylmuramate | cytosol | 3.5.1.28 | - | -
Trihexosylceramide N-acetylhexosaminohydrolase | H2O + Globoside => N-Acetyl-D-chondrosamine + Trihexosylceramide | cytosol | 3.2.1.52 | - | -
3-Phospho-D-erythronate hydro-lyase | 3-Phospho-D-erythronate <=> H2O + Phosphoenol-4-deoxy-3-tetrulosonate | cytosol | 4.2.1.11 | - | -
Glycodeoxycholate amidohydrolase | H2O + Glycodeoxycholate <=> Glycine + Deoxycholate | cytosol | 3.5.1.24 | - | -
aminopeptidase (pro-gly) | H2O + L-Prolinylglycine <=> Glycine + L-Proline | cytosol | 3.4.11.2 | - | -
acetyl-phosphate ammonia:thioredoxin disulfide | Phosphate + Glycine + 2 H+ + trdrd => H2O + NH3 + Acetylphosphate + trdox | cytosol | 1.21.4.2 | - | -
proline oxidase | L-Proline + Ubiquinone-8 => H+ + 1-Pyrroline-5-carboxylate + Ubiquinol-8 | cytosol | 1.5.1.2 | - | -
Taurodeoxycholate amidohydrolase | H2O + Taurodeoxycholate <=> Taurine + Deoxycholate | cytosol | 3.5.1.24 | - | -
1-(1-Alkenyl)-sn-glycero-3-phosphocholine acylhydrolase | H2O + 1-Alkenylglycerophosphocholine => H+ + Glycerophosphocholine + Alkenate | cytosol | 3.1.1.5 | - | -
UDPgalactose:beta-D-galactosyl-1,4-N-acetyl-D-glucosamine | UDP-galactose + N-Acetyllactosamine <=> UDP + alpha-D-Galactosyl-1,3-beta-D-galactosyl-1,4-N-acetyl-D-glucosamine | cytosol | 2.4.1.87 | - | -
UDPgalactose:beta-D-galactosyl-beta-1,4-N-acetyl-D-glucosaminyl- | UDP-galactose + beta-D-Galactosyl-beta-1,4-N-acetyl-D-glucosaminylglycopeptide <=> UDP + alpha-D-Galactosyl-1,3-D-galactosylbeta-1,4-N-acetyglucosaminyl- glycopeptide | cytosol | 2.4.1.87 | - | -
ATP:L-methione S-adenosyltransferase | H2O + ATP + Selenomethionine <=> Phosphate + PPi + Se-Adenosylselenomethionine | cytosol | 2.5.1.6 | - | -
(1R,2S)-1-hydroxybutane-1,2,4-tricarboxylate:NAD+ oxidoreductase | NAD + Homoisocitrate <=> NADH + H+ + Oxaloglutarate | cytosol | 1.1.1.87, 1.1.1.155 | - | -
non-enzymatic reaction, mitochondrial | H+ + Oxaloglutarate => CO2 + 2-Oxoadipate | cytosol | 1.1.1.87 | - | -
Selenocystathionine Lysteine-lyase (deaminating) | H2O + Selenocystathionine <=> NH3 + 2-Oxobutyrate + Selenocysteine | cytosol | 4.4.1.1 | - | -
Bilirubin beta-diglucuronide glucuronosohydrolase | 2 H2O + 4 H+ + Bilirubin-bisglucuronoside => 2 Glucuronate + D-Urobilinogen | cytosol | 3.2.1.31 | - | -
Bilirubin beta-diglucuronide glucuronosohydrolase | 2 H2O + 6 H+ + Bilirubin-bisglucuronoside + Donor <=> 2 Glucuronate + D-Urobilinogen + Oxidized donor | cytosol | 1.-.-.-, 3.2.1.31 | - | -
Undecaprenyl-diphospho-N-acetylmuramoyl-(N-acetylglucosamine)- | ATP + NH3 + Undecaprenyl-diphospho-N-acetylmuramoyl--N-acetylglucosamine-L-ala-D-glu-meso-2-6-diaminopimeloyl-D-ala-D-ala => ADP + Phosphate + H+ + Undecaprenyl-diphospho-N-acetylmuramoyl-(N-acetylglucosamine)-L-alanyl-D-glutaminyl-meso-2,6-diaminopimeloyl-D-alanyl-D-alanine | cytosol | 6.3.1.2 | - | -
Gal-beta1->3GalNAc-beta1->4Gal-beta1->4Glc-beta1->1'Cer | H2O + GA1 => Galactose + GA2 | cytosol | 3.2.1.23 | - | -
beta-D-Galactosyl-1,4-beta-D-glucosylceramide | H2O + GA2 => N-Acetyl-D-chondrosamine + LacCer | cytosol | 3.2.1.52 | - | -
Acylneuraminyl hydrolase | H2O + GQ1 => Neu5Ac + GT1b | cytosol | 3.2.1.18 | - | -
rxn03467 | H2O + GT1b => Neu5Ac + GD1b | cytosol | 3.2.1.18 | - | -
2-Hydroxy-5-methyl-cis,cis-muconic semialdehyde formylhydrolase | H2O + 2-Hydroxy-5-methyl-cis,cis-muconic semialdehyde => Formate + H+ + 2-Oxohex-trans-4-enoate | cytosol | 3.7.1.9 | - | -
Formyl-L-methionyl peptide amidohydrolase | H2O + Formyl-L-methionyl peptide <=> Formate + H+ + Methionyl peptide | cytosol | 3.5.1.88 | - | -
beta-D-Galactopyranosyl-(13)-N-acetyl-D-hexosamine:phosphate | Phosphate + H+ + Lacto-N-biose <=> N-Acetyl-D-glucosamine + D-Galactose 1-phosphate | cytosol | 2.4.1.211 | - | -
trans-hexaprenyltranstransferase | Isopentenyldiphosphate + all-trans-Hexaprenyl diphosphate => PPi + all-trans-Heptaprenyl diphosphate | cytosol | 2.5.1.30 | - | -
rxn12008 | Isopentenyldiphosphate + all-trans-Heptaprenyl diphosphate => PPi + Farnesylfarnesylgeraniol | cytosol | 2.5.1.- | - | -